Phytoene biosynthesis in Microlunatus kandeliicorticis

Class: Carotenoid biosynthesis. Proteins placed by automatic annotation (unreviewed entries).

Other members. Genes: FHX74_002501 (A0A7W3ITB4)
